A KEGG organism pathway
Organism: Formica exsecta (narrow-headed ant) (Eukaryotes > Animals > Insects > Hymenoptera)
Projected from a reference pathway through KEGG orthologs, so not all of it need apply to this organism.

Interactions and regulation (reference wiring, genes placed by orthology)
* aos inhibits Egfr.
* Egfr activates drk.
* Sos binds drk.
* Ras85D binds drk.
* Ras85D activates Raf.
* Raf phosphorylates Dsor1.
* Dsor1 phosphorylates rl.
* rl phosphorylates pnt.
* rl inhibits aop.
* pnt inhibits br.

Genes
* Egfr (115245656): epidermal growth factor receptor [K04361; EC 2.7.10.1]
* drk (115236298): protein enhancer of sevenless 2B isoform X1 [K04364]
* Sos (115240543): protein son of sevenless isoform X1 [K03099]
* Ras85D (115234907): GTPase HRas [K07827]
* Raf (115243616): raf homolog serine/threonine-protein kinase Raf [K04365; EC 2.7.11.1]
* Dsor1 (115240360): dual specificity mitogen-activated protein kinase kinase dSOR1 [K04368; EC 2.7.12.2]
* rl (115236103): mitogen-activated protein kinase 1 [K04371; EC 2.7.11.24]
* aop (115235061): ets DNA-binding protein pokkuri [K03211]
* pnt (115239636): ETS-like protein pointed isoform X1 [K02678]
* br (115240201): broad-complex core protein isoforms 1/2/3/4/5 isoform X1 [K02174]
* aos (115238403): protein giant-lens [K02104]
* N (115245856): neurogenic locus Notch protein [K02599]
* 115238638: beta-1,4-mannosyltransferase egh-like [K02359; EC 2.4.1.-]
* 115238640: beta-1,4-mannosyltransferase egh-like [K02359; EC 2.4.1.-]
* brn (115241693): beta-1,3-galactosyltransferase brn [K02175; EC 2.4.1.62, 2.4.1.-]
* 115240735: R3H domain-containing protein 1-like [K02360]
* orb2 (115237866): cytoplasmic polyadenylation element-binding protein 2 [K02602]
* orb (115237919): cytoplasmic polyadenylation element-binding protein 1 isoform X1 [K02602]
* 115234268: piwi-like protein Siwi [K02156]
* AGO3 (115235069): piwi-like protein Ago3 [K02156]
* 115236325: piwi-like protein Siwi isoform X1 [K02156]
* 115235817: RNA-binding protein squid-like isoform X1 [K03102]
* sqd (115244042): RNA-binding protein squid-like isoform X1 [K03102]
* 115245737: RNA-binding protein squid-like [K03102]
* 115237804: CUGBP Elav-like family member 1 isoform X1 [K02177]
* 115246325: formin-2-like isoform X1 [K02184]
* spir (115244888): protein spire isoform X1 [K02098]

Name of this pathway: Dorso-ventral axis formation - Formica exsecta (narrow-headed ant)
KEGG pathway fex04320
Class: Organismal Systems > Development and regeneration
